# Lipid metabolism > lipid trafficking > endoplasmic reticulum-plastid lipid transfer > phospholipid transverse translocation > phospholipid scramblase

Organism: Marchantia polymorpha
Source: MapMan bin assignment (MapMan store resource 538)

Genes assigned to this bin (1):
- mapoly0041s0072

Identifier: 5.7.3.1.2
Parent bin: Lipid metabolism > lipid trafficking > endoplasmic reticulum-plastid lipid transfer > phospholipid transverse translocation
